# Base excision repair - Bartonella clarridgeiae
KEGG pathway bcd03410
Organism: Bartonella clarridgeiae (Prokaryotes > Bacteria > Alphaproteobacteria > Bartonella)
The steps and any description are KEGG's general ones. This genome's genes are matched to them by orthology.
Class: Genetic Information Processing > Replication and repair

## Genes
- nth (BARCL_0089): endonuclease III [K10773; EC 3.2.2.-, 4.2.99.18]
- mutY (BARCL_0366): A/G-specific adenine glycosylase MutY [K03575; EC 3.2.2.31]
- mutM (BARCL_0191): Formamidopyrimidine-DNA glycosylase [K10563; EC 3.2.2.23, 4.2.99.18]
- tag (BARCL_0283): DNA-3-methyladenine glycosylase I [K01246; EC 3.2.2.20]
- BARCL_0400: phage SPO1 DNA polymerase-related protein [K21929; EC 3.2.2.27]
- BARCL_0514: conserved protein of unknown function [K21929; EC 3.2.2.27]
- xthA (BARCL_0943): exodeoxyribonuclease III [K01142; EC 3.1.11.2]
- xthA (BARCL_1292): exodeoxyribonuclease III [K01142; EC 3.1.11.2]
- polA (BARCL_0007): DNA polymerase I [K02335; EC 2.7.7.7]
- recJ (BARCL_0710): single-stranded-DNA-specific exonuclease [K07462; EC 3.1.-.-]
- ligA (BARCL_0988): DNA ligase [K01972; EC 6.5.1.2]
